AGORA2 Shuttleworthia satelles DSM 14600: Tyrosine metabolism
Organism: Shuttleworthia satelles DSM 14600
3 reactions and 4 genes.

reaction | equation | compartment | EC | gene rule | PMID
PPND: prephenate dehydrogenase | Nicotinamide adenine dinucleotide + Prephenate -> 3-(4-hydroxyphenyl)pyruvate + Carbon dioxide + Nicotinamide adenine dinucleotide - reduced | cytosol | 1.3.1.12 | GCWU000342_RS04640 | -
TYRTA: Tyrosine Transaminase | 2-Oxoglutarate + L-tyrosine <-> 3-(4-hydroxyphenyl)pyruvate + L-glutamate | cytosol | 2.6.1.1, 2.6.1.5, 2.6.1.57, 2.6.1.9 | (GCWU000342_RS09750 or GCWU000342_RS08825) or GCWU000342_RS08825 or (GCWU000342_RS05780 and unknown gene) | -
PPND2: PrephenateNADP+ oxidoreductase(decarboxylating) | Nicotinamide adenine dinucleotide phosphate + Prephenate -> 3-(4-hydroxyphenyl)pyruvate + Carbon dioxide + Nicotinamide adenine dinucleotide phosphate - reduced | cytosol | 1.3.1.13 | GCWU000342_RS04640 | -